Cell cycle organisation > mitosis and meiosis > meiotic recombination > meiotic double strand break initiation > meiotic topoisomerase-VI complex > accessory component MIDGET
Tarenaya hassleriana, MapMan bin assignment (PLAZA 5.0)

Identifier: 13.3.5.2.1.3
Parent bin: Cell cycle organisation > mitosis and meiosis > meiotic recombination > meiotic double strand break initiation > meiotic topoisomerase-VI complex

Genes assigned to this bin (1):
- THA.LOC104803317
